One subsystem of Brevinema_sp__NWS_MAG_00003__testmultiplegenomes_RAST_fbamodel_SEED_model (TheMEMOLab/SalmonMicrobialGenomeAtlas_SMGA), a genome-scale metabolic model of Brevinema sp.: 32 reactions and 14 genes.
The model file names no subsystems; reactions are grouped by the subsystem or pathway that their identifiers have in BiGG, VMH, KEGG or MetaCyc, so a group may be only a fragment of its pathway.

1. ATP:AMP phosphotransferase, EC 2.7.4.3
   ATP + AMP + H+ <-> 2 ADP  (cytosol_0)
   Genes: Brevinema_sp._NWS_MAG_00003__testmultiplegenomes.RAST.CDS.143

2. 1 5 Phosphoribosyl 5 amino 4 imidazolecarboxamide pyrophosphate phosphoribosyltransferase, EC 2.4.2.7
   PPi + H+ + AICAR <-> PRPP + 5-Amino-4-imidazolecarboxyamide  (cytosol_0)
   Genes: Brevinema_sp._NWS_MAG_00003__testmultiplegenomes.RAST.CDS.43

3. IMP diphosphate phospho D ribosyltransferase, EC 2.4.2.8
   PRPP + HYXN -> PPi + H+ + IMP  (cytosol_0)
   Genes: Brevinema_sp._NWS_MAG_00003__testmultiplegenomes.RAST.CDS.411

4. Inosine 5'-monophosphate phosphohydrolase, EC 3.1.3.5, 3.1.3.99
   H2O + IMP -> Phosphate + Inosine  (cytosol_0)
   Genes: Brevinema_sp._NWS_MAG_00003__testmultiplegenomes.RAST.CDS.196

5. inosine phosphate alpha D ribosyltransferase, EC 2.4.2.1, 2.4.2.15
   Phosphate + Inosine <-> HYXN + Ribose 1-phosphate  (cytosol_0)
   Genes: Brevinema_sp._NWS_MAG_00003__testmultiplegenomes.RAST.CDS.161

6. Deoxyinosine:orthophosphate ribosyltransferase, EC 2.4.2.1, 2.4.2.4
   Phosphate + Deoxyinosine <-> HYXN + deoxyribose-1-phosphate  (cytosol_0)
   Genes: Brevinema_sp._NWS_MAG_00003__testmultiplegenomes.RAST.CDS.161

7. Deoxyadenosine:orthophosphate ribosyltransferase, EC 2.4.2.1
   Phosphate + Deoxyadenosine <-> Adenine + deoxyribose-1-phosphate  (cytosol_0)
   Genes: Brevinema_sp._NWS_MAG_00003__testmultiplegenomes.RAST.CDS.161

8. AMP diphosphate phospho D ribosyltransferase, EC 2.4.2.7, 2.4.2.8
   PRPP + Adenine -> PPi + AMP + H+  (cytosol_0)
   Genes: Brevinema_sp._NWS_MAG_00003__testmultiplegenomes.RAST.CDS.43

9. Adenosine phosphate alpha D ribosyltransferase, EC 2.4.2.1
   Phosphate + Adenosine <-> Adenine + Ribose 1-phosphate  (cytosol_0)
   Genes: Brevinema_sp._NWS_MAG_00003__testmultiplegenomes.RAST.CDS.161

10. guanosine phosphate alpha D ribosyltransferase, EC 2.4.2.1, 2.4.2.15
   Phosphate + Guanosine <-> Guanine + Ribose 1-phosphate  (cytosol_0)
   Genes: Brevinema_sp._NWS_MAG_00003__testmultiplegenomes.RAST.CDS.161

11. GMP diphosphate 5 phospho alpha D ribosyltransferase, EC 2.4.2.22, 2.4.2.7, 2.4.2.8
   PRPP + Guanine -> PPi + H+ + GMP  (cytosol_0)
   Genes: Brevinema_sp._NWS_MAG_00003__testmultiplegenomes.RAST.CDS.411

12. Guanosine 5'-monophosphate phosphohydrolase, EC 3.1.3.5
   H2O + GMP -> Phosphate + Guanosine  (cytosol_0)
   Genes: Brevinema_sp._NWS_MAG_00003__testmultiplegenomes.RAST.CDS.196

13. ATP GMP phosphotransferase, EC 2.7.4.8
   ATP + H+ + GMP <-> ADP + GDP  (cytosol_0)
   Genes: Brevinema_sp._NWS_MAG_00003__testmultiplegenomes.RAST.CDS.556

14. Deoxyguanosine:orthophosphate ribosyltransferase, EC 2.4.2.1, 2.4.2.4
   Phosphate + Deoxyguanosine <-> Guanine + deoxyribose-1-phosphate  (cytosol_0)
   Genes: Brevinema_sp._NWS_MAG_00003__testmultiplegenomes.RAST.CDS.161

15. Xanthosine:orthophosphate ribosyltransferase, EC 2.4.2.-, 2.4.2.1
   Phosphate + Xanthosine <-> XAN + Ribose 1-phosphate  (cytosol_0)
   Genes: Brevinema_sp._NWS_MAG_00003__testmultiplegenomes.RAST.CDS.161

16. IMP:NAD+ oxidoreductase, EC 1.1.1.205
   H2O + NAD + IMP <-> NADH + H+ + XMP  (cytosol_0)
   Genes: Brevinema_sp._NWS_MAG_00003__testmultiplegenomes.RAST.CDS.1089

17. Xanthosine-5'-phosphate:L-glutamine amido-ligase (AMP-forming), EC 6.3.5.2
   H2O + ATP + L-Glutamine + XMP -> PPi + AMP + L-Glutamate + 3 H+ + GMP  (cytosol_0)
   Genes: Brevinema_sp._NWS_MAG_00003__testmultiplegenomes.RAST.CDS.1090 or Brevinema_sp._NWS_MAG_00003__testmultiplegenomes.RAST.CDS.1090

18. Xanthosine 5'-phosphate phosphohydrolase, EC 3.1.3.5
   H2O + XMP -> Phosphate + Xanthosine  (cytosol_0)
   Genes: Brevinema_sp._NWS_MAG_00003__testmultiplegenomes.RAST.CDS.196

19. XTP pyrophosphohydrolase, EC 3.6.1.-, 3.6.1.19, 3.6.1.66
   H2O + XTP -> PPi + 2 H+ + XMP  (cytosol_0)
   Genes: Brevinema_sp._NWS_MAG_00003__testmultiplegenomes.RAST.CDS.352

20. Inosine 5'-triphosphate pyrophosphohydrolase, EC 3.6.1.-, 3.6.1.19, 3.6.1.8
   H2O + ITP -> PPi + 2 H+ + IMP  (cytosol_0)
   Genes: Brevinema_sp._NWS_MAG_00003__testmultiplegenomes.RAST.CDS.352

21. 2'-Deoxyguanosine 5'-monophosphate phosphohydrolase, EC 3.1.3.5
   H2O + dGMP -> Phosphate + Deoxyguanosine  (cytosol_0)
   Genes: Brevinema_sp._NWS_MAG_00003__testmultiplegenomes.RAST.CDS.196

22. rxn04457
   5-Hydroxy-2-oxo-4-ureido-2,5-dihydro-1H-imidazole-5-carboxylate -> CO2 + (R)-Allantoin  (cytosol_0)
   Genes: unknown gene

23. Adenosine 5'-monophosphate phosphohydrolase, EC 3.1.3.5
   H2O + AMP -> Phosphate + Adenosine  (cytosol_0)
   Genes: Brevinema_sp._NWS_MAG_00003__testmultiplegenomes.RAST.CDS.196

24. ATP:adenosine 5'-phosphotransferase, EC 2.7.1.20, 2.7.1.74
   Adenosine + ATP -> ADP + H+ + AMP  (cytosol_0)
   Genes: unknown gene

25. ATP:(d)GMP phosphotransferase, EC 2.7.4.12, 2.7.4.8
   ATP + H+ + dGMP <-> ADP + dGDP  (cytosol_0)
   Genes: Brevinema_sp._NWS_MAG_00003__testmultiplegenomes.RAST.CDS.556

26. ADPribose ribophosphohydrolase, EC 3.6.1.-, 3.6.1.13, 3.6.1.21
   H2O + ADPribose -> AMP + 2 H+ + ribose-5-phosphate  (cytosol_0)
   Genes: Brevinema_sp._NWS_MAG_00003__testmultiplegenomes.RAST.CDS.108

27. 2 Deoxyadenosine 5 diphosphate oxidized thioredoxin 2 oxidoreductase, EC 1.17.4.1
   ADP + trdrd -> H2O + dADP + trdox  (cytosol_0)
   Genes: Brevinema_sp._NWS_MAG_00003__testmultiplegenomes.RAST.CDS.848 or Brevinema_sp._NWS_MAG_00003__testmultiplegenomes.RAST.CDS.847

28. ATP dAMP phosphotransferase, EC 2.7.4.11, 2.7.4.3
   ATP + H+ + dAMP <-> ADP + dADP  (cytosol_0)
   Genes: Brevinema_sp._NWS_MAG_00003__testmultiplegenomes.RAST.CDS.143

29. GTP phosphohydrolase (vesicle-releasing), EC 3.6.1.15, 3.6.1.5, 3.6.5.1
   H2O + GTP -> Phosphate + GDP + H+  (cytosol_0)
   Genes: Brevinema_sp._NWS_MAG_00003__testmultiplegenomes.RAST.CDS.338

30. 2'-Deoxyadenosine 5'-monophosphate phosphohydrolase, EC 3.1.3.5
   H2O + dAMP -> Phosphate + Deoxyadenosine  (cytosol_0)
   Genes: Brevinema_sp._NWS_MAG_00003__testmultiplegenomes.RAST.CDS.196

31. 2 Deoxyguanosine 5 diphosphate oxidized thioredoxin 2 oxidoreductase, EC 1.17.4.1
   GDP + trdrd -> H2O + dGDP + trdox  (cytosol_0)
   Genes: Brevinema_sp._NWS_MAG_00003__testmultiplegenomes.RAST.CDS.973 or Brevinema_sp._NWS_MAG_00003__testmultiplegenomes.RAST.CDS.848 or Brevinema_sp._NWS_MAG_00003__testmultiplegenomes.RAST.CDS.847

32. 2'-Deoxyinosine-5'-triphosphate pyrophosphohydrolase, EC 3.6.1.-, 3.6.1.19
   H2O + dITP -> PPi + 2 H+ + dIMP  (cytosol_0)
   Genes: Brevinema_sp._NWS_MAG_00003__testmultiplegenomes.RAST.CDS.352

Subsystem: Purine metabolism